One subsystem of Gut microbiome atlas model msp_1613, a genome-scale metabolic model of unclassified Selenomonadaceae (metagenomic species pangenome msp_1613): 44 reactions.
The model file names no subsystems; reactions are grouped by the subsystem or pathway that their identifiers have in BiGG, VMH, KEGG or MetaCyc, so a group may be only a fragment of its pathway.

- 2 5-Aminolevulinate → 2 H2O + H+ + Porphobilinogen in the cytosol. 5-Aminolevulinate hydro-lyase(adding 5-aminolevulinate and (EC 4.2.1.24), no gene assigned.
- H2O + 4 Porphobilinogen → 4 NH3 + Hydroxymethylbilane in the cytosol. Porphobilinogen ammonia-lyase (polymerizing) (EC 2.5.1.61, 4.3.1.8), no gene assigned.
- Hydroxymethylbilane ⇌ H2O + UroporphyrinogenIII in the cytosol. Hydroxymethylbilane hydro-lyase(cyclizing) (EC 4.2.1.75), no gene assigned.
- 2 S-Adenosyl-L-methionine + UroporphyrinogenIII ⇌ 2 S-Adenosyl-homocysteine + 2 H+ + Precorrin 2 in the cytosol. S-Adenosyl-L-methionine:uroporphyrin-III C-methyltransferase (EC 2.1.1.107), no gene assigned.
- S-Adenosyl-L-methionine + H+ + Precorrin 2 ⇌ S-Adenosyl-homocysteine + Precorrin 3A in the cytosol. S-Adenosyl-L-methionine:precorrin-4 C20-methyltransferase (EC 2.1.1.130), no gene assigned.
- 2 S-Adenosyl-L-methionine + Precorrin 6B ⇌ CO2 + 2 S-Adenosyl-homocysteine + 2 H+ + Precorrin 8 in the cytosol. S-Adenosyl-L-methionine:1-precorrin-6Y C5,15-methyltransferase (EC 2.1.1.132), no gene assigned.
- S-Adenosyl-L-methionine + Precorrin 3B ⇌ S-Adenosyl-homocysteine + 2 H+ + Precorrin 4 in the cytosol. S-Adenosyl-L-methionine:precorrin-3B C17-methyltransferase (EC 2.1.1.131), no gene assigned.
- S-Adenosyl-L-methionine + Precorrin 4 ⇌ S-Adenosyl-homocysteine + H+ + Precorrin 5 in the cytosol. S-adenosyl-L-methionine:precorrin-4 C11 methyltransferase (EC 2.1.1.133), no gene assigned.
- S-Adenosyl-L-methionine + Cobalt-precorrin 3 ⇌ S-Adenosyl-homocysteine + H+ + Cobalt-precorrin 4 in the cytosol. precorrin-3B C17-methyltransferase (EC 2.1.1.131), no gene assigned.
- S-Adenosyl-L-methionine + Cobalt-precorrin 4 ⇌ S-Adenosyl-homocysteine + Cobalt-precorrin 5 in the cytosol. cobalt-precorrin-4 methyltransferase (EC 2.1.1.133), no gene assigned.
- S-Adenosyl-homocysteine + H+ + Cobalt-precorrin 6 → S-Adenosyl-L-methionine + Cobalt-precorrin 5B in the cytosol. rxn07587 (EC 2.1.1.195), no gene assigned.
- 2 S-Adenosyl-L-methionine + CoproporphyrinogenIII ⇌ 2 CO2 + 2 L-Methionine + ProtoporphyrinogenIX + 2 5'-Deoxyadenosine in the cytosol. coproporphyrinogen-III:S-adenosyl-L-methionine (EC 1.3.99.22), no gene assigned.
- S-Adenosyl-L-methionine + Cobalt-precorrin 2 ⇌ S-Adenosyl-homocysteine + Cobalt-factor III in the cytosol. S-adenosyl-L-methionine:cobalt-factor-II C20-methyltransferase (EC 2.1.1.151), no gene assigned.
- S-Adenosyl-homocysteine + H+ + Cobalt-precorrin 7 → S-Adenosyl-L-methionine + Cobalt-precorrin 6B in the cytosol. rxn07588 (EC 2.1.1.-, 2.1.1.132), no gene assigned.
- NADPH + H+ + Cobalt-precorrin 6 ⇌ NADP + Cobalt-precorrin 6B in the cytosol. precorrin-6A reductase (EC 1.3.1.54), no gene assigned.
- CO2 + S-Adenosyl-homocysteine + Cobalt-precorrin 8 → S-Adenosyl-L-methionine + Cobalt-precorrin 7 in the cytosol. rxn07589 (EC 2.1.1.196), no gene assigned.
- H+ + Acetaldehyde + Cobalt-precorrin 5B → H2O + Cobalt-precorrin 5 in the cytosol. rxn07586 (EC 3.7.1.12), no gene assigned.
- H+ + Precorrin 8 ⇌ Hydrogenobyrinate in the cytosol. Precorrin 8X 11,12-methylmutase (EC 5.4.1.2), no gene assigned.
- 2 H2O + 2 ATP + 2 L-Glutamine + Hydrogenobyrinate ⇌ 2 ADP + 2 Phosphate + 2 L-Glutamate + 2 H+ + Hydrogenobyrinate diamide in the cytosol. rxn06887 (EC 6.3.5.9), no gene assigned.
- 4 H2O + 4 ATP + 4 L-Glutamine + Adenosyl cobyrinate diamide ⇌ 4 ADP + 4 Phosphate + 4 L-Glutamate + 4 H+ + Adenosylcobyric acid in the cytosol. adenosylcobyric acid synthase (glutamine-hydrolysing) (EC 6.3.5.10), no gene assigned.
- ATP + L-Glutamate + H+ + tRNA-Glu → PPi + AMP + L-Glutamyl-tRNA-Glu in the cytosol. L-Glutamate:tRNA(Glu) ligase (AMP-forming) (EC 6.1.1.17, 6.1.1.24), no gene assigned.
- NADPH + H+ + L-Glutamyl-tRNA-Glu ⇌ NADP + L-Glutamate1-semialdehyde + tRNA-Glu in the cytosol. L-glutamate-semialdehyde: NADP+ (EC 1.2.1.70), no gene assigned.
- 5-Aminolevulinate ⇌ L-Glutamate1-semialdehyde in the cytosol. (S)-4-Amino-5-oxopentanoate 4,5-aminomutase (EC 5.4.3.8), no gene assigned.
- 2 H2O + 2 ATP + 2 L-Glutamine + Cobyrinate ⇌ 2 ADP + 2 Phosphate + 2 L-Glutamate + 2 H+ + Cob(II)yrinate diamide in the cytosol. rxn06979 (EC 6.3.1.-), no gene assigned.
- ATP + (R)-1-Aminopropan-2-yl phosphate + Adenosylcobyric acid ⇌ ADP + Phosphate + 2 H+ + Adenosyl cobinamide phosphate in the cytosol. adenosylcobyric acid:(R)-1-aminopropan-2-yl phosphate ligase (EC 6.3.1.10), no gene assigned.
- ADP + H+ + Adenosyl cobinamide phosphate → ATP + Adenosyl cobinamide in the cytosol. Adenosyl cobinamide kinase (EC 2.7.1.156), no gene assigned.
- Triphosphate + Adenosyl cobinamide → ATP + Cobinamide in the cytosol. ATP:cobinamide Cobeta-adenosyltransferase (EC 2.5.1.17), no gene assigned.
- ADP + Phosphate + H+ + Adenosyl cobinamide → ATP + 1-Aminopropan-2-ol + Adenosylcobyric acid in the cytosol. adenosylcobyric acid:(R)-1-aminopropan-2-ol ligase (ADP-forming) (EC 6.3.1.10), no gene assigned.
- GTP + H+ + Adenosyl cobinamide phosphate ⇌ PPi + Adenosylcobinamide-GDP in the cytosol. Adenosyl cobinamide phosphate guanyltransferase (EC 2.7.7.62), no gene assigned.
- alpha-Ribazole + Adenosylcobinamide-GDP ⇌ GMP + Calomide in the cytosol. Adenosylcobalamin 5'-phosphate synthase (EC 2.7.8.26), no gene assigned.
- ATP + Cbl ⇌ Calomide + Triphosphate in the cytosol. cob(I)alamin adenosyltransferase (EC 2.5.1.17), no gene assigned.
- Triphosphate + Adenosyl cobyrinate diamide → ATP + Cob(I)yrinate diamide in the cytosol. ATP:cob(I)yrinic acid-a,c-diamide Cobeta-adenosyltransferase (EC 2.5.1.17), no gene assigned.
- GDP + H+ + Adenosyl cobinamide phosphate → GTP + Adenosyl cobinamide in the cytosol. rxn04413 (EC 2.7.1.156), no gene assigned.
- 4 H+ + UroporphyrinogenIII ⇌ 4 CO2 + CoproporphyrinogenIII in the cytosol. Uroporphyrinogen-III carboxy-lyase (EC 4.1.1.37), no gene assigned.
- O2 + 2 H+ + CoproporphyrinogenIII → 2 H2O + 2 CO2 + ProtoporphyrinogenIX in the cytosol. Coproporphyrinogen:oxygen oxidoreductase(decarboxylating) (EC 1.3.3.3), no gene assigned.
- 2 H+ + Siroheme → Sirohydrochlorin + Fe2+ in the cytosol. S-Adenosyl-L-methionine:uroporphyrin-III C-methyltransferase (EC 4.99.1.4), no gene assigned.
- NADH + H+ + Sirohydrochlorin → NAD + Precorrin 2 in the cytosol. S-Adenosyl-L-methionine:uroporphyrin-III C-methyltransferase (EC 1.3.1.76, 2.1.1.107), no gene assigned.
- Nicotinate ribonucleotide + Dimethylbenzimidazole ⇌ H+ + Niacin + alpha-Ribazole 5'-phosphate in the cytosol. Nicotinate-nucleotide:dimethylbenzimidazole (EC 2.4.2.21), no gene assigned.
- H2O + alpha-Ribazole 5'-phosphate → Phosphate + H+ + alpha-Ribazole in the cytosol. alpha-ribazole 5-phosphate phosphatase (EC 3.1.3.73), no gene assigned.
- 4 H+ + UroporphyrinogenI ⇌ 4 CO2 + CoproporphyrinogenI in the cytosol. Uroporphyrinogen I carboxy-lyase (EC 4.1.1.37), no gene assigned.
- NADP + Precorrin 6B ⇌ NADPH + H+ + Precorrin 6A in the cytosol. precorrin-6Y:NADP+ oxidoreductase (EC 1.3.1.54), no gene assigned.
- Cobalt-precorrin 2 → 2 H+ + Co2+ + Sirohydrochlorin in the cytosol. sirohydrochlorin cobalt-lyase (EC 4.99.1.3), no gene assigned.
- Cobalt-precorrin 8 ⇌ Cobyrinate in the cytosol. precorrin-8X methylmutase (EC 5.4.1.2), no gene assigned.
- H+ + L-Threonine phosphate → CO2 + (R)-1-Aminopropan-2-yl phosphate in the cytosol. L-threonine-O-3-phosphate carboxy-lyase (EC 4.1.1.81), no gene assigned.

Subsystem: Porphyrin and chlorophyll metabolism